Pyrimidine salvage in Nitrincola iocasae KXZD1103

Genome GCF_008727795.1 (Gammaproteobacteria); 6 of 11 orthologous groups present.

- SsnA, Cytosine deaminase (COG0402; EC 3.5.4.1): F5I99_RS11695 (WP_151056217.1, 415 aa), F5I99_RS16970 (WP_151058078.1, 433 aa), F5I99_RS16985 (WP_151058084.1, 454 aa)
  cytosine + H2O + H(+) = uracil + NH4(+)
- Upp, Uracil phosphoribosyltransferase (COG0035; EC 2.4.2.9): F5I99_RS03210 (WP_151053621.1, 208 aa)
  UMP + diphosphate = 5-phospho-alpha-D-ribose 1-diphosphate + uracil
- PyrR, Uracil phosphoribosyltransferase (COG2065; EC 2.4.2.9): F5I99_RS17105 (WP_151058130.1, 170 aa)
  UMP + diphosphate = 5-phospho-alpha-D-ribose 1-diphosphate + uracil
- DeoA, Thymidine phosphorylase (COG0213; EC 2.4.2.4): F5I99_RS04570 (WP_151053859.1, 513 aa)
  thymidine + phosphate = 2-deoxy-alpha-D-ribose 1-phosphate + thymine
- NrdB, Ribonucleotide reductase beta subunit (COG0208; EC 1.17.4.1): F5I99_RS10755 (WP_151055889.1, 376 aa)
  a 2'-deoxyribonucleoside 5'-diphosphate + [thioredoxin]-disulfide + H2O = a ribonucleoside 5'-diphosphate + [thioredoxin]-dithiol
- NrdA, Ribonucleotide reductase alpha subunit (COG0209; EC 1.17.4.1): F5I99_RS10760 (WP_151055891.1, 754 aa)
  a 2'-deoxyribonucleoside 5'-diphosphate + [thioredoxin]-disulfide + H2O = a ribonucleoside 5'-diphosphate + [thioredoxin]-dithiol
Not found in this genome: Cdd (COG0295), Udk (COG0572), Tdk (COG1435), Udp (COG2820), URH1 (COG1957)
